A KEGG organism pathway
Organism: Pandoraea thiooxydans (Prokaryotes > Bacteria > Betaproteobacteria > Pandoraea)
The steps and any description are KEGG's general ones. This genome's genes are matched to them by orthology.

[Genes]
ABW99_07460: porin [K12340]
ABW99_12205: EscC/YscC/HrcC family type III secretion system outer membrane ring protein [K03219]
ABW99_12230: EscR/YscR/HrcR family type III secretion system export apparatus protein [K03226]
ABW99_12210: EscS/YscS/HrcS family type III secretion system export apparatus protein [K03227]
ABW99_12165: EscT/YscT/HrcT family type III secretion system export apparatus protein [K03228]
ABW99_12160: hypothetical protein [K03229]
ABW99_12215: EscV/YscV/HrcV family type III secretion system export apparatus protein [K03230]
fliI (ABW99_12175): flagellum-specific ATP synthase FliI [K03224; EC 7.4.2.8]
ABW99_12225: hypothetical protein [K03225]
ABW99_12180: serine kinase [K03223]
ABW99_19225: protein-export membrane protein SecD [K03072]
ABW99_19220: protein-export membrane protein SecF [K03074]
ABW99_17975: preprotein translocase subunit SecE [K03073]
ABW99_10370: preprotein translocase subunit SecG [K03075]
ABW99_18140: preprotein translocase subunit SecY [K03076]
ABW99_19230: preprotein translocase subunit YajC [K03210]
ABW99_16915: membrane protein insertase YidC [K03217]
ABW99_18925: preprotein translocase subunit SecA [K03070; EC 7.4.2.8]
ABW99_14415: signal recognition particle-docking protein FtsY [K03110]
ABW99_14545: protein-export chaperone SecB [K03071]
ABW99_19025: signal recognition particle protein [K03106; EC 3.6.5.4]
ABW99_18445: preprotein translocase subunit TatA [K03116]
tatB (ABW99_18450): Sec-independent protein translocase TatB [K03117]
ABW99_18455: twin arginine-targeting protein translocase TatC [K03118]
ABW99_12235: hypothetical protein [K03194]

Name of this pathway: Bacterial secretion system - Pandoraea thiooxydans
KEGG pathway ptx03070
Class: Environmental Information Processing > Membrane transport
